Cell cycle organisation > cytokinesis
Spirodela polyrhiza, MapMan bin assignment (PLAZA 5.0)

Identifier: 13.4
Parent bin: Cell cycle organisation
Child terms with annotated genes: Cell cycle organisation > cytokinesis > preprophase microtubule organization (14); Cell cycle organisation > cytokinesis > cell-plate formation (21); Cell cycle organisation > cytokinesis > phragmoplast microtubule organization (12); Cell cycle organisation > cytokinesis > phragmoplast disassembly (9); Cell cycle organisation > cytokinesis > endoplasmic reticulum (ER) reorganisation (15)

Cell cycle organisation > cytokinesis > preprophase microtubule organization (14):
- Spipo6G0068100
- Spipo20G0022000
- Spipo9G0010500
- Spipo2G0113300
- Spipo2G0084200
- Spipo2G0062700
- Spipo24G0017100
- Spipo7G0011600
- Spipo3G0012600
- Spipo1G0013300
- Spipo3G0040200
- Spipo22G0000700
- Spipo6G0068000
- Spipo8G0069000

Cell cycle organisation > cytokinesis > cell-plate formation (21):
Spipo8G0066900, Spipo3G0038000, Spipo18G0034800, Spipo8G0039200, Spipo25G0001400, Spipo9G0038000, Spipo4G0004800, Spipo14G0027700, Spipo8G0039100, Spipo9G0044000, Spipo14G0047600, Spipo21G0031700, Spipo11G0016600, Spipo20G0007400, Spipo32G0010300, Spipo0G0072400, Spipo30G0002800, Spipo13G0003200, Spipo11G0015200, Spipo23G0024800, Spipo1G0093000

Cell cycle organisation > cytokinesis > phragmoplast microtubule organization (12):
Spipo15G0001800, Spipo1G0074100, Spipo3G0042600, Spipo16G0050000, Spipo17G0048500, Spipo9G0007100, Spipo10G0027500, Spipo17G0040100, Spipo28G0002600, Spipo23G0025900, Spipo4G0022100, Spipo24G0021700

Cell cycle organisation > cytokinesis > phragmoplast disassembly (9):
- Spipo5G0025300
- Spipo21G0022400
- Spipo14G0002700
- Spipo14G0031100
- Spipo7G0000900
- Spipo1G0040300
- Spipo21G0033700
- Spipo0G0129500
- Spipo11G0021200

Cell cycle organisation > cytokinesis > endoplasmic reticulum (ER) reorganisation (15):
Spipo0G0042000 Spipo1G0049200 Spipo12G0003500 Spipo8G0043800 Spipo21G0025800 Spipo8G0024500 Spipo17G0037400 Spipo3G0045900 Spipo14G0043500 Spipo3G0003300 Spipo24G0024500 Spipo18G0010400 Spipo2G0119800 Spipo22G0022900 Spipo26G0009000
